A KEGG organism pathway
Organism: Winogradskyella sp. PG-2 (Prokaryotes > Bacteria > Bacteroidota > Winogradskyella)
Derived from the reference map by orthology, which does not show that the pathway is active here.

Reaction sequence 1 (genes listed for only part of it):
1. GTP => 2,5-Diamino-6-(5-phospho-D-ribosylamino)pyrimidin-4(3H)-one. GTP + 4 H2O <=> Formate + 2,5-Diamino-6-(5-phospho-D-ribosylamino)pyrimidin-4(3H)-one + 2 Orthophosphate (R00425, EC 3.5.4.25). Catalysed by 3,4-dihydroxy 2-butanone 4-phosphate synthase / GTP cyclohydrolase II: WPG_2738.
2. 2,5-Diamino-6-(5-phospho-D-ribosylamino)pyrimidin-4(3H)-one => 5-Amino-6-(5'-phosphoribosylamino)uracil. 2,5-Diamino-6-(5-phospho-D-ribosylamino)pyrimidin-4(3H)-one + H2O <=> 5-Amino-6-(5'-phosphoribosylamino)uracil + Ammonia (R03459, EC 3.5.4.26). Catalysed by diaminohydroxyphosphoribosylaminopyrimidine deaminase / 5-amino-6-(5-phosphoribosylamino)uracil reductase: WPG_3522.
3. 5-Amino-6-(5'-phosphoribosylamino)uracil => 5-Amino-6-(5'-phospho-D-ribitylamino)uracil. 5-Amino-6-(5'-phospho-D-ribitylamino)uracil + NADP+ <=> 5-Amino-6-(5'-phosphoribosylamino)uracil + NADPH + H+ (R03458, EC 1.1.1.193). Catalysed by diaminohydroxyphosphoribosylaminopyrimidine deaminase / 5-amino-6-(5-phosphoribosylamino)uracil reductase: WPG_3522.
4. 5-Amino-6-(5'-phospho-D-ribitylamino)uracil => 5-Amino-6-(1-D-ribitylamino)uracil. Reaction R07280. No gene is listed for this step.
5. New starting compound: D-Ribulose 5-phosphate => L-3,4-Dihydroxybutan-2-one 4-phosphate. D-Ribulose 5-phosphate <=> L-3,4-Dihydroxybutan-2-one 4-phosphate + Formate (R07281, EC 4.1.99.12). Catalysed by 3,4-dihydroxy 2-butanone 4-phosphate synthase / GTP cyclohydrolase II: WPG_2738.
6. 5-Amino-6-(1-D-ribitylamino)uracil + L-3,4-Dihydroxybutan-2-one 4-phosphate => 6,7-Dimethyl-8-(D-ribityl)lumazine. 5-Amino-6-(1-D-ribitylamino)uracil + L-3,4-Dihydroxybutan-2-one 4-phosphate <=> 6,7-Dimethyl-8-(D-ribityl)lumazine + 2 H2O + Orthophosphate (R04457, EC 2.5.1.78). Catalysed by 6,7-dimethyl-8-ribityllumazine synthase: WPG_0135.
7. 6,7-Dimethyl-8-(D-ribityl)lumazine => Riboflavin. 2 6,7-Dimethyl-8-(D-ribityl)lumazine <=> Riboflavin + 5-Amino-6-(1-D-ribitylamino)uracil (R00066, EC 2.5.1.9). Catalysed by riboflavin synthase: WPG_1259.
8. Riboflavin => FMN. ATP + Riboflavin <=> ADP + FMN (R00549, EC 2.7.1.26). Catalysed by riboflavin kinase / FMN adenylyltransferase: WPG_1077.
9. FMN => FAD. ATP + FMN <=> Diphosphate + FAD (R00161, EC 2.7.7.2). Catalysed by riboflavin kinase / FMN adenylyltransferase: WPG_1077.

This pathway is Riboflavin metabolism - Winogradskyella sp. PG-2.
KEGG pathway win00740
Class: Metabolism > Metabolism of cofactors and vitamins
